A KEGG organism pathway
Organism: Acetobacter oryzoeni (Prokaryotes > Bacteria > Alphaproteobacteria > Acetobacter)
Derived from the reference map by orthology, which does not show that the pathway is active here.

## Reactions
5-Oxoproline => L-Glutamate. ATP + 5-Oxoproline + 2 H2O <=> ADP + Orthophosphate + L-Glutamate (R00251, EC 3.5.2.9). Catalysed by 5-oxoprolinase (ATP-hydrolysing) subunit A: EOV40_009535; 5-oxoprolinase (ATP-hydrolysing) subunit C: EOV40_009540.
Glutathione => Cys-Gly + L-Glutamate. Glutathione + H2O <=> Cys-Gly + L-Glutamate (R00494, EC 3.4.19.13). Catalysed by gamma-glutamyltranspeptidase / glutathione hydrolase: EOV40_000430, ggt (EOV40_001410).
Glutathione + L-Amino acid => (5-L-Glutamyl)-L-amino acid + Cys-Gly. Glutathione + L-Amino acid <=> Cys-Gly + (5-L-Glutamyl)-L-amino acid (R01262, EC 2.3.2.2). Catalysed by gamma-glutamyltranspeptidase / glutathione hydrolase: EOV40_000430, ggt.
R-S-Glutathione => R-S-Cysteinylglycine + L-Glutamate. R-S-Glutathione + H2O <=> R-S-Cysteinylglycine + L-Glutamate (R03916, EC 2.3.2.2). Catalysed by gamma-glutamyltranspeptidase / glutathione hydrolase: EOV40_000430, ggt.

This pathway is Glutathione metabolism - Acetobacter oryzoeni.
KEGG pathway aoy00480
Class: Metabolism > Metabolism of other amino acids

## Modules complete in this genome
Glutathione biosynthesis, glutamate => glutathione (M00118)
